KDO(2)-lipid A biosynthesis in Actibacterium atlanticum

Class: Glycolipid biosynthesis. Proteins placed by automatic annotation (unreviewed entries).

Other members. Genes: acpP (ATO10_01990, A0A058ZQP3)
